Citrate cycle (TCA cycle) - Hankyongella ginsenosidimutans
KEGG pathway hgn00020
Organism: Hankyongella ginsenosidimutans (Prokaryotes > Bacteria > Alphaproteobacteria > Hankyongella)
The steps and any description are KEGG's general ones. This genome's genes are matched to them by orthology.
Only part of this genome's gene assignments is listed here.
Class: Metabolism > Carbohydrate metabolism

The citrate cycle (TCA cycle, Krebs cycle) is an important aerobic pathway for the final steps of the oxidation of carbohydrates and fatty acids. The cycle starts with acetyl-CoA, the activated form of acetate, derived from glycolysis and pyruvate oxidation for carbohydrates and from beta oxidation of fatty acids. The two-carbon acetyl group in acetyl-CoA is transferred to the four-carbon compound of oxaloacetate to form the six-carbon compound of citrate. In a series of reactions two carbons in citrate are oxidized to CO2 and the reaction pathway supplies NADH for use in the oxidative phosphorylation and other metabolic processes. The pathway also supplies important precursor metabolites including 2-oxoglutarate. At the end of the cycle the remaining four-carbon part is transformed back to oxaloacetate. According to the genome sequence data, many organisms seem to lack genes for the full cycle, but contain genes for specific segments.

Reactions:
- Succinyl-CoA <=> Succinate. ATP + Succinate + CoA <=> ADP + Orthophosphate + Succinyl-CoA (R00405, EC 6.2.1.5). Catalysed by succinyl-CoA synthetase alpha subunit: sucD (E6W36_03250).
- Succinate <=> Fumarate. Quinone + Succinate <=> Hydroquinone + Fumarate (R02164, EC 1.3.5.1). Catalysed by succinate dehydrogenase iron-sulfur subunit: E6W36_05220; succinate dehydrogenase cytochrome b subunit: sdhC (E6W36_09275); succinate dehydrogenase membrane anchor subunit: sdhD (E6W36_09270).
- Fumarate <=> (S)-Malate. (S)-Malate <=> Fumarate + H2O (R01082, EC 4.2.1.2). Catalysed by fumarate hydratase, class II: fumC (E6W36_06005).
- (S)-Malate <=> Oxaloacetate. (S)-Malate + NAD+ <=> Oxaloacetate + NADH + H+ (R00342, EC 1.1.1.37). Catalysed by malate dehydrogenase: mdh (E6W36_03240).
